Putrescine biosynthesis via agmatine pathway in Xenorhabdus nematophila ATCC 19061

Class: Amine and polyamine biosynthesis. Proteins placed by automatic annotation (unreviewed entries).

Sub-pathway: putrescine from agmatine
Step 1 of 1: agmatinase (EC 3.5.3.11). Genes: speB (XNC1_1027, D3V8Q0)
  agmatine + H2O = urea + putrescine [RHEA:13929]
